Upstream protein: Lck
Organism: Mus musculus (translated from human by orthology)
Modification: phosphorylation
Evidence: text mining, prediction, high-throughput screens or automatic expansion of pathway diagrams; not curated as such by hand; the effect may be indirect
Protein name: Proto-oncogene tyrosine-protein kinase LCK

Proteins and sites reported downstream:
- Abl1: Tyr226 [NCI-PID; PMID 11847100, 16076903, 16787943]; Tyr393 [KEA, NCI-PID; PMID 17570479, 11847100, 16076903, 16787943]
- Abl2: Tyr439 [KEA; PMID 17570479]
- Acap2: Tyr742 [KEA; PMID 17570479]
- Cd28: Tyr207 [REACH; PMID 27460989]
- Cdk1: Tyr15 [REACH; PMID 7530044, 8084605]
- Dok1: Tyr450 [NCI-PID; PMID 11489946, 11841937, 16537894]
- Efs: Tyr253 [KEA; PMID 17570479]
- Egfr: Tyr1018 [NCI-PID; PMID 11160627]; Tyr1069 [NCI-PID; PMID 11160627]; Tyr1092 [NCI-PID; PMID 11160627]; Tyr1110 [NCI-PID; PMID 11160627]; Tyr1172 [NCI-PID; PMID 11160627]; Tyr1197 [NCI-PID; PMID 11160627]
- Elp3: Tyr203 [KEA; PMID 17570479]
- Epha3: Tyr602 [KEA; PMID 17570479]
- Fgr: Tyr400 [PhosphoNetworks]
- Flnb: Tyr2502 [KEA; PMID 17570479]
- Flt3: Tyr590 [KEA; PMID 17570479]
- Foxp3: Tyr330 [REACH, Sparser; PMID 24155921]
- Fyn: Tyr420 [Sparser; PMID 33425916]
- Hgs: Tyr216 [KEA; PMID 17570479]
- Hnrnpk: Tyr234 [PhosphoNetworks]
- Inppl1: Tyr887 [KEA; PMID 17570479]; Tyr987 [KEA; PMID 17570479]
- Jak3: Tyr977 [KEA; PMID 17570479]
- Jun: Ser73 [REACH; PMID 28539628]
- Lck: Tyr192 [REACH; PMID 22238634]
- Lpp: Tyr302 [KEA; PMID 17570479]
- Mgrn1: Tyr394 [KEA; PMID 17570479]
- Pdcd1: Tyr225 [Reactome]; Tyr248 [Reactome]
- Plcg1: Tyr771 [KEA; PMID 17570479]
- Ppp2cb: Tyr307 [Reactome]
- Ptk2: Tyr397 [NCI-PID; PMID 10753828, 11369622, 12590707, 15728464]; Tyr428 [NCI-PID; PMID 10753828, 11369622, 12590707, 15728464]
- Ptpn22: Tyr535 [REACH, Sparser; PMID 33717184]
- Ptpn6: Tyr63 [PhosphoNetworks]
- Pvr: Tyr398 [KEA; PMID 17570479]
- Ret: Tyr1063 [KEA; PMID 17570479]
- Snca: Tyr125 [NCI-PID; PMID 11078745, 12096713]; Ser129 [NCI-PID; PMID 11078745, 12096713]
- Src: Tyr418 [REACH; PMID 23219913]; Tyr424 [REACH; PMID 23219913]
- Stat3: Tyr704 [NCI-PID; PMID 10815799, 11404481, 9344858, 9484840]; Tyr705 [NCI-PID; PMID 10815799, 11404481, 9344858, 9484840]
- Stk11: Tyr36 [REACH, Sparser; PMID 28625738]
- Syk: Tyr520 [KEA; PMID 17570479]
- Tyrobp: Tyr92 [KEA, Reactome; PMID 17570479]; Tyr103 [Reactome]
- Yap1: Tyr392 [Sparser; PMID 29903769]